7-cyano-7-deazaguanine biosynthesis in Exobacillus caeni

Class: Purine metabolism. Proteins placed by automatic annotation (unreviewed entries).

Member: 6-carboxytetrahydropterin synthase (EC 4.1.2.50). Genes: queD (FCL54_12295, A0A5R9FCB1)
  7,8-dihydroneopterin 3'-triphosphate + H2O = 6-carboxy-5,6,7,8-tetrahydropterin + triphosphate + acetaldehyde + 2 H(+) [RHEA:27966]
Member: 7-carboxy-7-deazaguanine synthase (EC 4.3.99.3). Genes: queE (FCL54_12290, A0A5R9F9Q7)
  6-carboxy-5,6,7,8-tetrahydropterin + H(+) = 7-carboxy-7-carbaguanine + NH4(+) [RHEA:27974]
Member: 7-cyano-7-deazaguanine synthase (EC 6.3.4.20). Genes: queC (FCL54_12285, A0A5R9F8X4)
  7-carboxy-7-carbaguanine + NH4(+) + 2 ATP = 7-cyano-7-carbaguanine + 2 AMP + 2 diphosphate + 2 H(+) [RHEA:27982]
